# DNA damage response > DNA-protein crosslink (DPC) repair

Organism: Micromonas commoda
Source: MapMan bin assignment (PLAZA 5.0)

DNA damage response > DNA-protein crosslink (DPC) repair > tyrosyl-DNA phosphodiesterase (TDP1) (1):
MCO12G349

DNA damage response > DNA-protein crosslink (DPC) repair > protein component peptidase (WSS1a) (1):
MCO09G622

Identifier: 14.10
Parent bin: DNA damage response
Child terms with annotated genes: DNA damage response > DNA-protein crosslink (DPC) repair > tyrosyl-DNA phosphodiesterase (TDP1) (1); DNA damage response > DNA-protein crosslink (DPC) repair > protein component peptidase (WSS1a) (1)
